A KEGG organism pathway
Organism: Methanobacterium subterraneum (Prokaryotes > Archaea > Methanobacteriota > Methanobacterium)
The steps and any description are KEGG's general ones. This genome's genes are matched to them by orthology.

Reactions
- UDP-glucose <=> UDP-glucuronate. UDP-glucose + H2O + 2 NAD+ <=> UDP-glucuronate + 2 NADH + 2 H+ (R00286, EC 1.1.1.22). Catalysed by UDPglucose 6-dehydrogenase: BK009_06230.
- D-Glucose 1-phosphate => UDP-glucose. UTP + D-Glucose 1-phosphate <=> Diphosphate + UDP-glucose (R00289, EC 2.7.7.9). Catalysed by UTP--glucose-1-phosphate uridylyltransferase: BK009_11685.
- D-Ribulose 1-phosphate <=> Glycerone phosphate + Glycolaldehyde (R12696, EC 4.1.2.17). Catalysed by L-fuculose-phosphate aldolase: BK009_09400.

The pathway described above: Pentose and glucuronate interconversions - Methanobacterium subterraneum
KEGG pathway msub00040
Class: Metabolism > Carbohydrate metabolism
